Exchange and demand reactions in Sphingobacterium daejeonense
Subsystem of 371142.5 (emmamglass/ProbioticsAndWomensHealth), a genome-scale metabolic model of Sphingobacterium daejeonense. It holds 50 reactions.

Boundary reactions, extracellular, both ways: Thiamin; Thyminose; L-Valine; L-Glutamate; Tetrathionate; Na+; Oxaloacetate; Mg; Phosphate; Deoxycytidine; D-Fructose; K+; Ca2+; Mn2+; L-Tryptophan; Cl-; L-Leucine; Folate; Citrate; L-Proline; L-Tyrosine; L-Methionine; L-Phenylalanine; Pyridoxol; PAN; Fe2+; BIOT; Cytidine; Riboflavin; Citrulline; Adenosine; Co2+; H2O; H+; methymenaquinol 7; Sulfite; L-Alanine; L-Arginine; L-Asparagine; L-Aspartate; L-Cysteine; L-Glutamine; Glycine; L-Histidine; L-Isoleucine; L-Lysine; L-Serine; L-Threonine; D-Glucose.
Boundary reactions, cytosol, leaves the system: Biomass.